MapMan bin: Secondary metabolism > terpenoids > terpene biosynthesis > triterpenoid synthase
Species: Utricularia gibba
Database: MapMan bin assignment (PLAZA 5.0)
Identifier: 9.1.4.3
Parent bin: Secondary metabolism > terpenoids > terpene biosynthesis

Genes assigned to this bin (10):
unitig_578.g16495, unitig_578.g16498, unitig_748.g7670, unitig_578.g16492, unitig_748.g7667, unitig_43.g31049, unitig_748.g7668, unitig_699.g19400, unitig_748.g7656, unitig_43.g31052
